Organism: Rhodothalassium salexigens DSM 2132. Proteins placed by automatic annotation (unreviewed entries).

Sub-pathway: UDP from UMP (UMPK route)
Step 1 of 1: UMP kinase (EC 2.7.4.22). Genes: pyrH (EV659_101139, A0A4R2PVR7)
  UMP + ATP = UDP + ADP [RHEA:24400]

Sub-pathway: CTP from UDP
Step 2 of 2: CTP synthase (glutamine hydrolyzing) (EC 6.3.4.2). Genes: pyrG (EV659_10127, A0A4R2PQN5)
  UTP + L-glutamine + ATP + H2O = CTP + L-glutamate + ADP + phosphate + 2 H(+) [RHEA:26426]
  L-glutamine + H2O = L-glutamate + NH4(+) [RHEA:15889]
  UTP + NH4(+) + ATP = CTP + ADP + phosphate + 2 H(+) [RHEA:16597]

Pathway: CTP biosynthesis via de novo pathway (pyrimidine metabolism) in Rhodothalassium salexigens DSM 2132.
